# Valine, leucine and isoleucine biosynthesis - Williamsia herbipolensis
KEGG pathway whr00290
Organism: Williamsia herbipolensis (Prokaryotes > Bacteria > Actinomycetota > Williamsia)
Projected from a reference pathway through KEGG orthologs, so not all of it need apply to this organism.
Class: Metabolism > Amino acid metabolism

## Valine/isoleucine biosynthesis, pyruvate => valine / 2-oxobutanoate => isoleucine (module M00019, complete in this genome)
(1) Pyruvate => (S)-2-Acetolactate. (S)-2-Acetolactate + CO2 <=> 2 Pyruvate (R00226, EC 2.2.1.6). Catalysed by acetolactate synthase I/II/III large subunit: OG579_05500; acetolactate synthase I/III small subunit: ilvN (OG579_05495).
(2) (S)-2-Acetolactate <=> 3-Hydroxy-3-methyl-2-oxobutanoic acid (R05071, EC 1.1.1.86). Catalysed by ketol-acid reductoisomerase: ilvC (OG579_05490).
(3) 3-Hydroxy-3-methyl-2-oxobutanoic acid <=> (R)-2,3-Dihydroxy-3-methylbutanoate. (R)-2,3-Dihydroxy-3-methylbutanoate + NADP+ <=> 3-Hydroxy-3-methyl-2-oxobutanoic acid + NADPH + H+ (R04440, EC 1.1.1.86). Catalysed by ketol-acid reductoisomerase: ilvC.
- Alternative to steps 2-3: (S)-2-Acetolactate => (R)-2,3-Dihydroxy-3-methylbutanoate. (R)-2,3-Dihydroxy-3-methylbutanoate + NADP+ <=> (S)-2-Acetolactate + NADPH + H+ (R04439, EC 1.1.1.86). Catalysed by ketol-acid reductoisomerase: ilvC.
(4) (R)-2,3-Dihydroxy-3-methylbutanoate => 3-Methyl-2-oxobutanoic acid. (R)-2,3-Dihydroxy-3-methylbutanoate <=> 3-Methyl-2-oxobutanoic acid + H2O (R04441, EC 4.2.1.9). Catalysed by dihydroxy-acid dehydratase: ilvD (OG579_02725), ilvD (OG579_05510).
(5) 3-Methyl-2-oxobutanoic acid => L-Valine. L-Valine + 2-Oxoglutarate <=> 3-Methyl-2-oxobutanoic acid + L-Glutamate (R01214, EC 2.6.1.42). Catalysed by branched-chain amino acid aminotransferase: OG579_04565.
(6) New starting compound: 2-Oxobutanoate => (S)-2-Aceto-2-hydroxybutanoate. Pyruvate + 2-Oxobutanoate <=> (S)-2-Aceto-2-hydroxybutanoate + CO2 (R08648, EC 2.2.1.6). Catalysed by acetolactate synthase I/II/III large subunit: OG579_05500; acetolactate synthase I/III small subunit: ilvN.
(7) (S)-2-Aceto-2-hydroxybutanoate <=> (R)-3-Hydroxy-3-methyl-2-oxopentanoate (R05069, EC 1.1.1.86). Catalysed by ketol-acid reductoisomerase: ilvC.
(8) (R)-3-Hydroxy-3-methyl-2-oxopentanoate <=> (R)-2,3-Dihydroxy-3-methylpentanoate. (R)-2,3-Dihydroxy-3-methylpentanoate + NADP+ <=> (R)-3-Hydroxy-3-methyl-2-oxopentanoate + NADPH + H+ (R05068, EC 1.1.1.86). Catalysed by ketol-acid reductoisomerase: ilvC.
(9) (R)-2,3-Dihydroxy-3-methylpentanoate => (S)-3-Methyl-2-oxopentanoic acid. (R)-2,3-Dihydroxy-3-methylpentanoate <=> (S)-3-Methyl-2-oxopentanoic acid + H2O (R05070, EC 4.2.1.9). Catalysed by dihydroxy-acid dehydratase: ilvD.
(10) (S)-3-Methyl-2-oxopentanoic acid => L-Isoleucine. L-Isoleucine + 2-Oxoglutarate <=> (S)-3-Methyl-2-oxopentanoic acid + L-Glutamate (R02199, EC 2.6.1.42). Catalysed by branched-chain amino acid aminotransferase: OG579_04565.

## Leucine biosynthesis, 2-oxoisovalerate => 2-oxoisocaproate (module M00432, complete in this genome)
(1) 3-Methyl-2-oxobutanoic acid + Acetyl-CoA => alpha-Isopropylmalate. alpha-Isopropylmalate + CoA <=> Acetyl-CoA + 3-Methyl-2-oxobutanoic acid + H2O (R01213, EC 2.3.3.13). Catalysed by 2-isopropylmalate synthase: leuA (OG579_14195).
(2) alpha-Isopropylmalate <=> (2R,3S)-3-Isopropylmalate. alpha-Isopropylmalate <=> 2-Isopropylmaleate + H2O (R03968, EC 4.2.1.33). Catalysed by 3-isopropylmalate/(R)-2-methylmalate dehydratase large subunit: leuC (OG579_05415); 3-isopropylmalate/(R)-2-methylmalate dehydratase small subunit: leuD (OG579_05410). Then: (2R,3S)-3-Isopropylmalate <=> 2-Isopropylmaleate + H2O (R04001, EC 4.2.1.33). Catalysed by 3-isopropylmalate/(R)-2-methylmalate dehydratase large subunit: leuC; 3-isopropylmalate/(R)-2-methylmalate dehydratase small subunit: leuD.
(3) (2R,3S)-3-Isopropylmalate => 4-Methyl-2-oxopentanoate. (2R,3S)-3-Isopropylmalate + NAD+ <=> (2S)-2-Isopropyl-3-oxosuccinate + NADH + H+ (R04426, EC 1.1.1.85). Catalysed by 3-isopropylmalate dehydrogenase: OG579_05475, OG579_09565. Then: 4-Methyl-2-oxopentanoate + CO2 <=> (2S)-2-Isopropyl-3-oxosuccinate (R01652). Non-enzymatic.

## Isoleucine biosynthesis, pyruvate => 2-oxobutanoate (module M00535, partly present)
(1) Pyruvate => (R)-2-Methylmalate. Reaction R07399. No gene is listed for this step.
(2) (R)-2-Methylmalate => 2-Methylmaleate. (R)-2-Methylmalate <=> 2-Methylmaleate + H2O (R03896, EC 4.2.1.35). Catalysed by 3-isopropylmalate/(R)-2-methylmalate dehydratase large subunit: leuC; 3-isopropylmalate/(R)-2-methylmalate dehydratase small subunit: leuD.
(3) 2-Methylmaleate => D-erythro-3-Methylmalate. 2-Methylmaleate + H2O <=> D-erythro-3-Methylmalate (R03898, EC 4.2.1.35). Catalysed by 3-isopropylmalate/(R)-2-methylmalate dehydratase large subunit: leuC; 3-isopropylmalate/(R)-2-methylmalate dehydratase small subunit: leuD.
(4) D-erythro-3-Methylmalate => 2-Oxobutanoate. 2-Oxobutanoate + CO2 + NADH + H+ <=> D-erythro-3-Methylmalate + NAD+ (R00994, EC 1.1.1.85). Catalysed by 3-isopropylmalate dehydrogenase: OG579_05475, OG579_09565.

## Further reactions
- L-Threonine => 2-Oxobutanoate. L-Threonine <=> 2-Oxobutanoate + Ammonia (R00996, EC 4.3.1.19). Catalysed by threonine dehydratase: ilvA (OG579_20700), ilvA (OG579_04150).
- 3-Methyl-2-oxobutanoic acid <=> L-Valine. L-Valine + Pyruvate <=> 3-Methyl-2-oxobutanoic acid + L-Alanine (R01215, EC 2.6.1.66). Catalysed by alanine-synthesizing transaminase: OG579_10180.
- L-Leucine <=> 4-Methyl-2-oxopentanoate. L-Leucine + 2-Oxoglutarate <=> 4-Methyl-2-oxopentanoate + L-Glutamate (R01090, EC 2.6.1.42). Catalysed by branched-chain amino acid aminotransferase: OG579_04565.

## Modules complete in this genome
- Valine/isoleucine biosynthesis, pyruvate => valine / 2-oxobutanoate => isoleucine (M00019)
- Isoleucine biosynthesis, threonine => 2-oxobutanoate => isoleucine (M00570)
- Leucine biosynthesis, 2-oxoisovalerate => 2-oxoisocaproate (M00432)
